Organism: Sequoiadendron giganteum
Source: MapMan bin assignment (PLAZA 5.0)

Genes assigned to this bin (2):
- SEGI_23896
- SEGI_22351

MapMan bin: Solute transport > carrier-mediated transport > ZIP family > metal cation transporter (ZIP13)
Identifier: 24.2.11.2
Parent bin: Solute transport > carrier-mediated transport > ZIP family
